Lelliottia_amnigena_S10_bc10__testmultiplegenomes_RAST_fbamodel_SEED_model (TheMEMOLab/SalmonMicrobialGenomeAtlas_SMGA): Streptomycin biosynthesis
Organism: Lelliottia amnigena
6 reactions and 7 genes.
The model file names no subsystems; reactions are grouped by the subsystem or pathway that their identifiers have in BiGG, VMH, KEGG or MetaCyc, so a group may be only a fragment of its pathway.

- ATP + D-Glucose ⇌ ADP + H+ + D-glucose-6-phosphate in the cytosol_0. ATP:D-glucose 6-phosphotransferase (EC 2.7.1.1, 2.7.1.2), encoded by Lelliottia_amnigena_S10_bc10__testmultiplegenomes.RAST.CDS.1244.
- Glucose-1-phosphate + TTP → PPi + dTDPglucose in the cytosol_0. dTTP:alpha-D-glucose-1-phosphate thymidylyltransferase (EC 2.7.7.24), encoded by Lelliottia_amnigena_S10_bc10__testmultiplegenomes.RAST.CDS.902.
- dTDPglucose → H2O + dTDP-4-oxo-6-deoxy-D-glucose in the cytosol_0. dTDPglucose 4,6-hydro-lyase (EC 4.2.1.46), encoded by Lelliottia_amnigena_S10_bc10__testmultiplegenomes.RAST.CDS.905.
- dTDP-4-oxo-6-deoxy-D-glucose ⇌ dTDP-4-oxo-L-rhamnose in the cytosol_0. dTDP-4-dehydro-6-deoxy-D-glucose 3,5-epimerase (EC 5.1.3.13), encoded by Lelliottia_amnigena_S10_bc10__testmultiplegenomes.RAST.CDS.901.
- NADP + dTDP-rhamnose ⇌ NADPH + H+ + dTDP-4-oxo-L-rhamnose in the cytosol_0. dTDP-6-deoxy-L-mannose:NADP+ 4-oxidoreductase (EC 1.1.1.133), encoded by Lelliottia_amnigena_S10_bc10__testmultiplegenomes.RAST.CDS.904 or Lelliottia_amnigena_S10_bc10__testmultiplegenomes.RAST.CDS.903.
- H2O + Inositol 3-phosphate → Phosphate + L-Inositol in the cytosol_0. 1D myo Inositol 3 phosphate phosphohydrolase (EC 3.1.3.25), encoded by Lelliottia_amnigena_S10_bc10__testmultiplegenomes.RAST.CDS.1399.